DUMP biosynthesis in Microbulbifer donghaiensis

Class: Pyrimidine metabolism. Proteins placed by automatic annotation (unreviewed entries).

Sub-pathway: dUMP from dCTP (dUTP route)
Step 1 of 2: dCTP deaminase (EC 3.5.4.13). Genes: dcd (SAMN04487965_1014, A0A1M4XP09)
  dCTP + H2O + H(+) = dUTP + NH4(+) [RHEA:22680]
